Protoheme biosynthesis in Armillaria solidipes

Class: Porphyrin-containing compound metabolism. Proteins placed by automatic annotation (unreviewed entries).

Sub-pathway: protoheme from protoporphyrin-IX
Step 1 of 1: protoporphyrin ferrochelatase (EC 4.98.1.1). Genes: ARMSODRAFT_971579 (A0A2H3CE08)
  heme b + 2 H(+) = protoporphyrin IX + Fe(2+) [RHEA:22584]
